A KEGG organism pathway
Organism: Pseudomonas piscis (Prokaryotes > Bacteria > other Gammaproteobacteria > Pseudomonas)
Genes are placed on KEGG's reference pathway by orthology. The organism may not use every step.

[Reactions]
L-Tyrosine <=> 3-(4-Hydroxyphenyl)pyruvate. L-Tyrosine + 2-Oxoglutarate <=> 3-(4-Hydroxyphenyl)pyruvate + L-Glutamate (R00734, EC 2.6.1.1, 2.6.1.57, 2.6.1.9). Catalysed by aspartate aminotransferase: QL104_08380; histidinol-phosphate aminotransferase: hisC (QL104_04700), hisC (QL104_22370), QL104_28680; aromatic-amino-acid transaminase: QL104_10775.
Prephenate => 3-(4-Hydroxyphenyl)pyruvate. Prephenate + NAD+ <=> 3-(4-Hydroxyphenyl)pyruvate + CO2 + NADH + H+ (R01728, EC 1.3.1.12). Catalysed by cyclohexadieny/prephenate dehydrogenase / 3-phosphoshikimate 1-carboxyvinyltransferase: QL104_22365.

The pathway described above: Novobiocin biosynthesis - Pseudomonas piscis
KEGG pathway ppii00401
Class: Metabolism > Biosynthesis of other secondary metabolites
